Heme O biosynthesis in Sphingobacterium paludis

Class: Porphyrin-containing compound metabolism. Proteins placed by automatic annotation (unreviewed entries).

Sub-pathway: heme O from protoheme
Step 1 of 1: heme o synthase (EC 2.5.1.141). Genes: ctaB (B0I21_102119, A0A4R7D410)
  heme b + (2E,6E)-farnesyl diphosphate + H2O = Fe(II)-heme o + diphosphate [RHEA:28070]
